# Protein translocation > nucleus > nucleocytoplasmic transport > RanGDP-specific nuclear import factor (NTF2)

Organism: Erigeron canadensis
Source: MapMan bin assignment (PLAZA 5.0)

Genes assigned to this bin (5):
ECA232G4776, ECA238G2947, ECA246G1303, ECA246G2780, ECA248G2384

Identifier: 23.5.1.6
Parent bin: Protein translocation > nucleus > nucleocytoplasmic transport
